Pathway: Pantothenate and CoA biosynthesis - Corynebacterium ulcerans 809
KEGG pathway cuc00770
Organism: Corynebacterium ulcerans 809 (Prokaryotes > Bacteria > Actinomycetota > Corynebacterium)
Projected from a reference pathway through KEGG orthologs, so not all of it need apply to this organism.
Class: Metabolism > Metabolism of cofactors and vitamins

## Coenzyme A biosynthesis, pantothenate => CoA (module M00120, complete in this genome)
(1) Pantothenate => D-4'-Phosphopantothenate. ATP + Pantothenate <=> ADP + D-4'-Phosphopantothenate (R03018, EC 2.7.1.33). Catalysed by type I pantothenate kinase: coaA (CULC809_00771).
(2) D-4'-Phosphopantothenate => (R)-4'-Phosphopantothenoyl-L-cysteine. CTP + D-4'-Phosphopantothenate + L-Cysteine <=> CMP + Diphosphate + (R)-4'-Phosphopantothenoyl-L-cysteine (R04231, EC 6.3.2.5). Catalysed by phosphopantothenoylcysteine decarboxylase / phosphopantothenate---cysteine ligase: dfp (CULC809_01225).
(3) (R)-4'-Phosphopantothenoyl-L-cysteine => Pantetheine 4'-phosphate. (R)-4'-Phosphopantothenoyl-L-cysteine <=> Pantetheine 4'-phosphate + CO2 (R03269, EC 4.1.1.36). Catalysed by phosphopantothenoylcysteine decarboxylase / phosphopantothenate---cysteine ligase: dfp.
(4) Pantetheine 4'-phosphate <=> Dephospho-CoA. ATP + Pantetheine 4'-phosphate <=> Diphosphate + Dephospho-CoA (R03035, EC 2.7.7.3). Catalysed by pantetheine-phosphate adenylyltransferase: coaD (CULC809_00977).
(5) Dephospho-CoA => CoA. ATP + Dephospho-CoA <=> ADP + CoA (R00130, EC 2.7.1.24). Catalysed by dephospho-CoA kinase: coaE (CULC809_00989).

## Pantothenate biosynthesis, valine/L-aspartate => pantothenate (module M00119, partly present)
(1) L-Valine <=> 3-Methyl-2-oxobutanoic acid. L-Valine + 2-Oxoglutarate <=> 3-Methyl-2-oxobutanoic acid + L-Glutamate (R01214, EC 2.6.1.42). Catalysed by branched-chain amino acid aminotransferase: ilvE (CULC809_01535).
(2) 3-Methyl-2-oxobutanoic acid => 2-Dehydropantoate. Reaction R01226. No gene is listed for this step.
(3) 2-Dehydropantoate <=> (R)-Pantoate. (R)-Pantoate + NADP+ <=> 2-Dehydropantoate + NADPH + H+ (R02472, EC 1.1.1.169). Catalysed by 2-dehydropantoate 2-reductase: panE (CULC809_00796).
(4) New starting compound: L-Aspartate => beta-Alanine. Reaction R00489. No gene is listed for this step.
(5) (R)-Pantoate + beta-Alanine => Pantothenate. ATP + (R)-Pantoate + beta-Alanine <=> AMP + Diphosphate + Pantothenate (R02473, EC 6.3.2.1). Catalysed by pantoate--beta-alanine ligase: panC (CULC809_01856).

## Further reactions
CoA + Apo-[acyl-carrier protein] => Acyl-carrier protein + Adenosine 3',5'-bisphosphate. CoA + Apo-[acyl-carrier protein] <=> Adenosine 3',5'-bisphosphate + Acyl-carrier protein (R01625, EC 2.7.8.7). Catalysed by holo-[acyl-carrier protein] synthase: acpS (CULC809_01719); enterobactin synthetase component D / holo-[acyl-carrier protein] synthase: CULC809_01369.
Acyl-carrier protein => Pantetheine 4'-phosphate + Apo-[acyl-carrier protein]. Acyl-carrier protein + H2O <=> Pantetheine 4'-phosphate + Apo-[acyl-carrier protein] (R01623, EC 3.1.4.14). Catalysed by [acyl-carrier-protein] phosphodiesterase: CULC809_01370.
Pyruvate => (S)-2-Acetolactate. (S)-2-Acetolactate + CO2 <=> 2 Pyruvate (R00226, EC 2.2.1.6). Catalysed by acetolactate synthase I/II/III large subunit: ilvB (CULC809_00937); acetolactate synthase I/III small subunit: ilvN (CULC809_00938).
(S)-2-Acetolactate => (R)-2,3-Dihydroxy-3-methylbutanoate. (R)-2,3-Dihydroxy-3-methylbutanoate + NADP+ <=> (S)-2-Acetolactate + NADPH + H+ (R04439, EC 1.1.1.86). Catalysed by ketol-acid reductoisomerase: ilvC (CULC809_00939).
(R)-2,3-Dihydroxy-3-methylbutanoate => 3-Methyl-2-oxobutanoic acid. (R)-2,3-Dihydroxy-3-methylbutanoate <=> 3-Methyl-2-oxobutanoic acid + H2O (R04441, EC 4.2.1.9). Catalysed by dihydroxy-acid dehydratase: ilvD (CULC809_00934).
Pantetheine => Pantetheine 4'-phosphate. ATP + Pantetheine <=> ADP + Pantetheine 4'-phosphate (R02971, EC 2.7.1.33). Catalysed by type I pantothenate kinase: coaA.
N-((R)-Pantothenoyl)-L-cysteine => (R)-4'-Phosphopantothenoyl-L-cysteine. ATP + N-((R)-Pantothenoyl)-L-cysteine <=> ADP + (R)-4'-Phosphopantothenoyl-L-cysteine (R04391, EC 2.7.1.33). Catalysed by type I pantothenate kinase: coaA.

## Other genes on the map
/: holo-[acyl-carrier protein] synthase [EC:6.3.2.14 2.7.8.7]

## Modules complete in this genome
Valine/isoleucine biosynthesis, pyruvate => valine / 2-oxobutanoate => isoleucine (M00019)
Coenzyme A biosynthesis, pantothenate => CoA (M00120)
